# Glycolysis / Gluconeogenesis - Cellvibrio japonicus
KEGG pathway cja00010
Organism: Cellvibrio japonicus (Prokaryotes > Bacteria > other Gammaproteobacteria > Cellvibrio)
The steps and any description are KEGG's general ones. This genome's genes are matched to them by orthology.
Class: Metabolism > Carbohydrate metabolism

Glycolysis is the process of converting glucose into pyruvate and generating small amounts of ATP (energy) and NADH (reducing power). It is a central pathway that produces important precursor metabolites: six-carbon compounds of glucose-6P and fructose-6P and three-carbon compounds of glycerone-P, glyceraldehyde-3P, glycerate-3P, phosphoenolpyruvate, and pyruvate. Acetyl-CoA, another important precursor metabolite, is produced by oxidative decarboxylation of pyruvate. When the enzyme genes of this pathway are examined in completely sequenced genomes, the reaction steps of three-carbon compounds from glycerone-P to pyruvate form a conserved core module, which is found in almost all organisms and which sometimes contains operon structures in bacterial genomes. Gluconeogenesis is a synthesis pathway of glucose from noncarbohydrate precursors. It is essentially a reversal of glycolysis with minor variations of alternative paths.

[Glycolysis, core module involving three-carbon compounds (module M00002, complete in this genome)]
1) Glycerone phosphate <=> D-Glyceraldehyde 3-phosphate. D-Glyceraldehyde 3-phosphate <=> Glycerone phosphate (R01015, EC 5.3.1.1). Catalysed by triosephosphate isomerase (TIM): CJA_0185, CJA_2671.
2) D-Glyceraldehyde 3-phosphate <=> 3-Phospho-D-glyceroyl phosphate. D-Glyceraldehyde 3-phosphate + Orthophosphate + NAD+ <=> 3-Phospho-D-glyceroyl phosphate + NADH + H+ (R01061, EC 1.2.1.12). Catalysed by glyceraldehyde 3-phosphate dehydrogenase (phosphorylating): gap (CJA_1353).
3) 3-Phospho-D-glyceroyl phosphate <=> 3-Phospho-D-glycerate. ATP + 3-Phospho-D-glycerate <=> ADP + 3-Phospho-D-glyceroyl phosphate (R01512, EC 2.7.2.3). Catalysed by phosphoglycerate kinase: pgk (CJA_0211).
4) 3-Phospho-D-glycerate <=> 2-Phospho-D-glycerate. 2-Phospho-D-glycerate <=> 3-Phospho-D-glycerate (R01518, EC 5.4.2.12). Catalysed by 2,3-bisphosphoglycerate-independent phosphoglycerate mutase: gpmI (CJA_3553).
5) 2-Phospho-D-glycerate <=> Phosphoenolpyruvate. 2-Phospho-D-glycerate <=> Phosphoenolpyruvate + H2O (R00658, EC 4.2.1.11). Catalysed by enolase 1/2/3: eno (CJA_2225).
6) Phosphoenolpyruvate => Pyruvate. ATP + Pyruvate <=> ADP + Phosphoenolpyruvate (R00200, EC 2.7.1.40). Catalysed by pyruvate kinase: pyk (CJA_1354).

[Pyruvate oxidation, pyruvate => acetyl-CoA (module M00307, complete in this genome)]
1) Pyruvate + Thiamin diphosphate => 2-(alpha-Hydroxyethyl)thiamine diphosphate. Pyruvate + Thiamin diphosphate <=> 2-(alpha-Hydroxyethyl)thiamine diphosphate + CO2 (R00014, EC 1.2.4.1). Catalysed by pyruvate dehydrogenase E1 component: aceE (CJA_1336).
2) 2-(alpha-Hydroxyethyl)thiamine diphosphate + Enzyme N6-(lipoyl)lysine <=> [Dihydrolipoyllysine-residue acetyltransferase] S-acetyldihydrolipoyllysine + Thiamin diphosphate (R03270, EC 1.2.4.1). Catalysed by pyruvate dehydrogenase E1 component: aceE.
3) [Dihydrolipoyllysine-residue acetyltransferase] S-acetyldihydrolipoyllysine <=> Acetyl-CoA + Enzyme N6-(dihydrolipoyl)lysine. Acetyl-CoA + Enzyme N6-(dihydrolipoyl)lysine <=> CoA + [Dihydrolipoyllysine-residue acetyltransferase] S-acetyldihydrolipoyllysine (R02569, EC 2.3.1.12). Catalysed by pyruvate dehydrogenase E2 component (dihydrolipoyllysine-residue acetyltransferase): gt4H (CJA_1337).
  Alternative to steps 1-3: Pyruvate => Acetyl-CoA. Pyruvate + CoA + NAD+ <=> Acetyl-CoA + CO2 + NADH + H+ (R00209, EC 1.2.1.104). Catalysed by pyruvate dehydrogenase E1 component: aceE; dihydrolipoyl dehydrogenase: CJA_1507, CJA_3573; pyruvate dehydrogenase E2 component (dihydrolipoyllysine-residue acetyltransferase): gt4H.
4) Enzyme N6-(dihydrolipoyl)lysine <=> Enzyme N6-(lipoyl)lysine. Enzyme N6-(dihydrolipoyl)lysine + NAD+ <=> Enzyme N6-(lipoyl)lysine + NADH + H+ (R07618, EC 1.8.1.4). Catalysed by dihydrolipoyl dehydrogenase: CJA_1507, CJA_3573.

[Glycolysis (Embden-Meyerhof pathway), glucose => pyruvate (module M00001, partly present)]
1) alpha-D-Glucose => alpha-D-Glucose 6-phosphate. ATP + alpha-D-Glucose <=> ADP + alpha-D-Glucose 6-phosphate (R01786, EC 2.7.1.2). Catalysed by glucokinase: glk (CJA_1496).
2) alpha-D-Glucose 6-phosphate <=> D-Fructose 6-phosphate (R13199, EC 5.3.1.9). Catalysed by glucose-6-phosphate isomerase: pgi (CJA_1348).
3) D-Fructose 6-phosphate => D-Fructose 1,6-bisphosphate. Reaction R00756 or R05805. No gene is listed for this step.
4) D-Fructose 1,6-bisphosphate <=> Glycerone phosphate + D-Glyceraldehyde 3-phosphate (R01068, EC 4.1.2.13). Catalysed by fructose-bisphosphate aldolase, class II: fbaA (CJA_0184).
5) Glycerone phosphate <=> D-Glyceraldehyde 3-phosphate. Reaction R01015 (CJA_0185, CJA_2671), as in step 1 of module M00002.
6) D-Glyceraldehyde 3-phosphate <=> 3-Phospho-D-glyceroyl phosphate. Reaction R01061 (gap), as in step 2 of module M00002.
7) 3-Phospho-D-glyceroyl phosphate <=> 3-Phospho-D-glycerate. Reaction R01512 (pgk), as in step 3 of module M00002.
8) 3-Phospho-D-glycerate <=> 2-Phospho-D-glycerate. Reaction R01518 (gpmI), as in step 4 of module M00002.
9) 2-Phospho-D-glycerate <=> Phosphoenolpyruvate. Reaction R00658 (eno), as in step 5 of module M00002.
10) Phosphoenolpyruvate => Pyruvate. Reaction R00200 (pyk), as in step 6 of module M00002.

[Further reactions]
  D-Fructose 1,6-bisphosphate => D-Fructose 6-phosphate. D-Fructose 1,6-bisphosphate + H2O <=> D-Fructose 6-phosphate + Orthophosphate (R00762, EC 3.1.3.11). Catalysed by fructose-1,6-bisphosphatase I: fbp (CJA_0183).
  alpha-D-Glucose <=> beta-D-Glucose (R01602, EC 5.1.3.3). Catalysed by aldose 1-epimerase: CJA_0807.
  beta-D-Glucose => beta-D-Glucose 6-phosphate. ATP + beta-D-Glucose <=> ADP + beta-D-Glucose 6-phosphate (R01600, EC 2.7.1.2). Catalysed by glucokinase: glk.
  alpha-D-Glucose 6-phosphate <=> beta-D-Glucose 6-phosphate (R02739, EC 5.1.3.15, 5.3.1.9). Catalysed by glucose-6-phosphate 1-epimerase: CJA_1982; glucose-6-phosphate isomerase: pgi.
  alpha-D-Glucose 6-phosphate <=> beta-D-Fructose 6-phosphate (R02740, EC 5.3.1.9). Catalysed by glucose-6-phosphate isomerase: pgi.
  Acetate => Acetyl-CoA. ATP + Acetate + CoA <=> AMP + Diphosphate + Acetyl-CoA (R00235, EC 6.2.1.1). Catalysed by acetyl-CoA synthetase: acsA (CJA_2972).
  Ethanol <=> Acetaldehyde. Ethanol + NAD+ <=> Acetaldehyde + NADH + H+ (R00754, EC 1.1.1.1). Catalysed by S-(hydroxymethyl)glutathione dehydrogenase / alcohol dehydrogenase: adhC (CJA_3340).
  D-Glucose 1-phosphate <=> alpha-D-Glucose 6-phosphate (R00959, EC 5.4.2.2). Catalysed by phosphoglucomutase: pgm (CJA_1887); phosphomannomutase / phosphoglucomutase: algC (CJA_3524).

[Compounds on the reference map, across all species]
Pyruvate; Acetyl-CoA; D-Glucose; Acetate; Oxaloacetate; Thiamin diphosphate; Phosphoenolpyruvate; Acetaldehyde; D-Fructose 6-phosphate; D-Glucose 1-phosphate; Glycerone phosphate; D-Glyceraldehyde 3-phosphate; (S)-Lactate; 3-Phospho-D-glycerate; beta-D-Glucose; 3-Phospho-D-glyceroyl phosphate; alpha-D-Glucose; D-Fructose 1,6-bisphosphate; Ethanol; 2-Phospho-D-glycerate; alpha-D-Glucose 6-phosphate; 2,3-Bisphospho-D-glycerate; beta-D-Glucose 6-phosphate; Salicin; 2-(alpha-Hydroxyethyl)thiamine diphosphate; Arbutin; Arbutin 6-phosphate; Salicin 6-phosphate; Enzyme N6-(lipoyl)lysine; Enzyme N6-(dihydrolipoyl)lysine; [Dihydrolipoyllysine-residue acetyltransferase] S-acetyldihydrolipoyllysine

[Modules complete in this genome]
  Glycolysis, core module involving three-carbon compounds (M00002)
  Pyruvate oxidation, pyruvate => acetyl-CoA (M00307)

[Related pathways]
  Citrate cycle (TCA cycle); Pentose phosphate pathway; Starch and sucrose metabolism; Pyruvate metabolism; Propanoate metabolism; Carbon fixation by Calvin cycle
